Organism: Mesorhizobium atlanticum. Proteins placed by automatic annotation (unreviewed entries).

Member: carnitine 3-dehydrogenase (EC 1.1.1.108). Genes: DPM35_16905 (A0A330GVT7)
  carnitine + NAD(+) = 3-dehydrocarnitine + NADH + H(+) [RHEA:19265]

Pathway: carnitine metabolism (amine and polyamine metabolism) in Mesorhizobium atlanticum.
